Target: NFIA
Organism: Homo sapiens
Evidence: text mining, prediction, high-throughput screens or automatic expansion of pathway diagrams; not curated as such by hand
Identifier: Q12857
Protein name: Nuclear factor 1 A-type

Text-mined or predicted regulation:
1. GSK3B (Glycogen synthase kinase-3 beta) acts on NFIA [NetworKIN; PMID 17570479]
2. MAPK10 (Mitogen-activated protein kinase 10) acts on NFIA [NetworKIN; PMID 17570479]
3. MAPK8 (Mitogen-activated protein kinase 8) acts on NFIA [NetworKIN; PMID 17570479]
4. ESR1 (Estrogen receptor) regulates transcription of NFIA [ARACNe-GTEx, HTRIdb, PAZAR, DoRothEA confidence D; PMID 18414489]
5. NFIA (Nuclear factor 1 A-type) induces transcription of NFIA [ExTRI; PMID 23946414]
6. NFIC (Nuclear factor 1 C-type) induces transcription of NFIA [ARACNe-GTEx, GEREDB, ReMap, DoRothEA confidence C; PMID 9407049]
7. Transcription factors without a cited paper, each regulates transcription of NFIA: ADNP, ARID2, ARID3A, ATF1, ATF2, BACH1, BHLHE40, CEBPB, CEBPD, CEBPG, CREB1, CREB3L1, CREM, CTCFL, CUX1, CXXC4, E2F4, E2F5, E2F6, ELF1, ERG, ETV4, FOXA2, FOXJ2, FOXK2, FOXM1, FOXO1, GABPA, GFI1B, GRHL2, HBP1, HES1, HHEX, HIF1A, HMBOX1, HMGN3, HNF1B, HNF4G, IKZF1, IRF1, IRF2, IRF4, JUN, JUND, KDM5B, KLF13, KLF3, KLF9, MAFB, MAFG, MAX, MBD1, MXI1, MYBL2, MYC, MYCN, MYNN, NANOG, NEUROD1, NFE2, NFE2L2, NFKB1, NFYA, NME2, NR1H2, NR2C2, NR2F1, NR2F6, NRF1, ONECUT1, PAX8, PBX2, PDX1, PKNOX1, POU4F2, POU5F1, PROX1, RELA, REST, RFX5, RUNX1, SETDB1, SIX2, SMAD1, SMAD3, SMAD5, SOX10, SOX13, SOX2, SOX6, SP1, STAT3, STAT5A, TBP, TCF12, TCF7, TEAD1, TEAD4, TERF1, TERF2, TFAP2A, TFAP4, TGIF2, TP63, TWIST1, YY1, ZBTB7A, ZC3H8, ZHX1, ZKSCAN1, ZNF143, ZNF175, ZNF24, ZNF318, ZNF384, ZNF589, ZNF644, ZNF750, ZNF83 [ReMap, DoRothEA confidence D]; ARNT, ATF3, ELF3, HOXB13, MAZ, RXRA [HOCOMOCO, ReMap, DoRothEA confidence C]; ATF7, ESRRA, ETV1, FOXP1, MEIS1, MEIS2, NR2F2, NR3C1, PGR, TCF7L2, ZEB2 [ARACNe-GTEx, ReMap, DoRothEA confidence C]; CDX2 [HOCOMOCO, JASPAR, ReMap, DoRothEA confidence C]; CEBPA, CTCF, E2F1, ETS1, FOS, FOXA1, GATA2, GATA3, HNF4A, MITF, PRDM14 [PAZAR, ReMap, DoRothEA confidence B]; EGR1 [HOCOMOCO, PAZAR, ReMap, DoRothEA confidence B]; GATA1, MAFF, MAFK [ENCODE-proximal, ReMap, DoRothEA confidence D]; STAT1 [HOCOMOCO, PAZAR, DoRothEA confidence C]; TFAP2C [PAZAR, DoRothEA confidence D]; ZNF740 [JASPAR, ReMap, DoRothEA confidence C]
8. Phosphorylation at Ser287 by GSK3B [KEA; PMID 17570479]; MAPK8 [KEA; PMID 17570479]
9. Phosphorylation at Ser310 by GSK3B [KEA; PMID 17570479]; MAPK10 [KEA; PMID 17570479]